Type IV secretion system in Microvirga ossetica V53m

Genome GCF_002741015.1 (Alphaproteobacteria); 2 of 18 orthologous groups present.

- VirD4, Type IV secretion/DNA transfer system ATPase VirD4/TraG/TraD (COG3505): BB934_RS34960 (WP_099514406.1, 425 aa)
- VirJ, Type IV secretion/DNA transfer system protein VirJ (COG3946): BB934_RS01990 (WP_157933974.1, 469 aa), BB934_RS04665 (WP_099508587.1, 469 aa)
Not found in this genome: VirB1 (COG6031), VirB2 (COG3838), VirB3 (COG3702), VirB4 (COG3451), VirB5 (COG6032), VirB6 (COG3704), VirB7 (COG6033), VirB8 (COG3736), VirB9 (COG3504), VirB10 (COG2948), VirB11 (COG0630), VirD2 (COG3843), TraF (COG4959), TrbD (COG5268), TrbF (COG3701), TrbL (COG3846)
